# Protein translocation > nucleus > nucleocytoplasmic transport > nuclear pore complex (NPC) > outer ring

Organism: Tarenaya hassleriana
Source: MapMan bin assignment (PLAZA 5.0)

Protein translocation > nucleus > nucleocytoplasmic transport > nuclear pore complex (NPC) > outer ring > scaffold nucleoporin (NUP160) (1):
THA.LOC104806485

Protein translocation > nucleus > nucleocytoplasmic transport > nuclear pore complex (NPC) > outer ring > scaffold nucleoporin (ELYS) (1):
- THA.LOC104810067

Protein translocation > nucleus > nucleocytoplasmic transport > nuclear pore complex (NPC) > outer ring > scaffold nucleoporin (NUP107) (1):
- THA.LOC104822664

Protein translocation > nucleus > nucleocytoplasmic transport > nuclear pore complex (NPC) > outer ring > scaffold nucleoporin (NUP133) (1):
- THA.LOC104815358

Protein translocation > nucleus > nucleocytoplasmic transport > nuclear pore complex (NPC) > outer ring > scaffold nucleoporin (NUP96/MOS3) (1):
THA.LOC104812443

Protein translocation > nucleus > nucleocytoplasmic transport > nuclear pore complex (NPC) > outer ring > scaffold nucleoporin (NUP75/85) (1):
THA.LOC104803757

Protein translocation > nucleus > nucleocytoplasmic transport > nuclear pore complex (NPC) > outer ring > scaffold nucleoporin (NUP43) (1):
THA.LOC104803556

Protein translocation > nucleus > nucleocytoplasmic transport > nuclear pore complex (NPC) > outer ring > scaffold nucleoporin (SEH1) (1):
- THA.LOC104823610

Protein translocation > nucleus > nucleocytoplasmic transport > nuclear pore complex (NPC) > outer ring > scaffold nucleoporin (ALADIN) (1):
- THA.LOC104814894

Protein translocation > nucleus > nucleocytoplasmic transport > nuclear pore complex (NPC) > outer ring > scaffold nucleoporin (RAE1) (2):
- THA.LOC104812445
- THA.LOC104813581

Identifier: 23.5.1.1.1
Parent bin: Protein translocation > nucleus > nucleocytoplasmic transport > nuclear pore complex (NPC)
Child terms with annotated genes: Protein translocation > nucleus > nucleocytoplasmic transport > nuclear pore complex (NPC) > outer ring > scaffold nucleoporin (NUP160) (1); Protein translocation > nucleus > nucleocytoplasmic transport > nuclear pore complex (NPC) > outer ring > scaffold nucleoporin (ELYS) (1); Protein translocation > nucleus > nucleocytoplasmic transport > nuclear pore complex (NPC) > outer ring > scaffold nucleoporin (NUP107) (1); Protein translocation > nucleus > nucleocytoplasmic transport > nuclear pore complex (NPC) > outer ring > scaffold nucleoporin (NUP133) (1); Protein translocation > nucleus > nucleocytoplasmic transport > nuclear pore complex (NPC) > outer ring > scaffold nucleoporin (NUP96/MOS3) (1); Protein translocation > nucleus > nucleocytoplasmic transport > nuclear pore complex (NPC) > outer ring > scaffold nucleoporin (NUP75/85) (1); Protein translocation > nucleus > nucleocytoplasmic transport > nuclear pore complex (NPC) > outer ring > scaffold nucleoporin (NUP43) (1); Protein translocation > nucleus > nucleocytoplasmic transport > nuclear pore complex (NPC) > outer ring > scaffold nucleoporin (SEH1) (1); Protein translocation > nucleus > nucleocytoplasmic transport > nuclear pore complex (NPC) > outer ring > scaffold nucleoporin (ALADIN) (1); Protein translocation > nucleus > nucleocytoplasmic transport > nuclear pore complex (NPC) > outer ring > scaffold nucleoporin (RAE1) (2)
